Organism: Pseudohaliea rubra DSM 19751. Proteins placed by automatic annotation (unreviewed entries).

Sub-pathway: 1-deoxy-D-xylulose 5-phosphate from D-glyceraldehyde 3-phosphate and pyruvate
Step 1 of 1: 1-deoxy-D-xylulose-5-phosphate synthase (EC 2.2.1.7). Genes: dxs (HRUBRA_02603, A0A095VMW6)
  D-glyceraldehyde 3-phosphate + pyruvate + H(+) = 1-deoxy-D-xylulose 5-phosphate + CO2 [RHEA:12605]

Pathway: 1-deoxy-D-xylulose 5-phosphate biosynthesis (metabolic intermediate biosynthesis) in Pseudohaliea rubra DSM 19751.
